# DNA damage response > nonhomologous end-joining (NHEJ) repair > LIG4-XRCC4 ligase complex

Organism: Lotus japonicus
Source: MapMan bin assignment (PLAZA 5.0)

DNA damage response > nonhomologous end-joining (NHEJ) repair > LIG4-XRCC4 ligase complex > DNA ligase component LIG4 (1):
Lj6g0004756

DNA damage response > nonhomologous end-joining (NHEJ) repair > LIG4-XRCC4 ligase complex > component XRCC4 (1):
Lj5g0017333

Identifier: 14.4.3
Parent bin: DNA damage response > nonhomologous end-joining (NHEJ) repair
Child terms with annotated genes: DNA damage response > nonhomologous end-joining (NHEJ) repair > LIG4-XRCC4 ligase complex > DNA ligase component LIG4 (1); DNA damage response > nonhomologous end-joining (NHEJ) repair > LIG4-XRCC4 ligase complex > component XRCC4 (1)
